L-isoleucine biosynthesis in Vagococcus salmoninarum

Class: Amino-acid biosynthesis. Proteins placed by automatic annotation (unreviewed entries).

Sub-pathway: L-isoleucine from 2-oxobutanoate
Step 4 of 4: branched-chain-amino-acid transaminase (EC 2.6.1.42). Genes: CBF35_08460 (A0A429ZND1)
  L-isoleucine + 2-oxoglutarate = (S)-3-methyl-2-oxopentanoate + L-glutamate [RHEA:24801]
  L-leucine + 2-oxoglutarate = 4-methyl-2-oxopentanoate + L-glutamate [RHEA:18321]
  L-valine + 2-oxoglutarate = 3-methyl-2-oxobutanoate + L-glutamate [RHEA:24813]
Step 4 of 4: branched-chain-amino-acid transaminase (EC 2.6.1.42). Genes: CBF35_02260 (A0A429ZUY0)
  L-isoleucine + 2-oxoglutarate = (S)-3-methyl-2-oxopentanoate + L-glutamate [RHEA:24801]
  L-valine + 2-oxoglutarate = 3-methyl-2-oxobutanoate + L-glutamate [RHEA:24813]
  L-leucine + 2-oxoglutarate = 4-methyl-2-oxopentanoate + L-glutamate [RHEA:18321]
